# Cellular respiration > pyruvate oxidation > mitochondrial pyruvate dehydrogenase complex > component E1 heterodimer > subunit beta

Organism: Marchantia polymorpha
Source: MapMan bin assignment (MapMan store resource 538)

Genes assigned to this bin (1):
- mapoly0105s0021

Identifier: 2.2.1.1.2
Parent bin: Cellular respiration > pyruvate oxidation > mitochondrial pyruvate dehydrogenase complex > component E1 heterodimer
